Pathway: Vancomycin resistance - Lawsonella clevelandensis
KEGG pathway cbq01502
Organism: Lawsonella clevelandensis (Prokaryotes > Bacteria > Actinomycetota > Lawsonella)
Projected from a reference pathway through KEGG orthologs, so not all of it need apply to this organism.
Class: Human Diseases > Drug resistance: antimicrobial

Genes:
  AL705_01295: D-alanine--D-alanine ligase [K01921; EC 6.3.2.4]
  AL705_02610: hypothetical protein [K01775; EC 5.1.1.1]
  AL705_07760: UDP-N-acetylmuramoyl-tripeptide--D-alanyl-D-alanine ligase [K01929; EC 6.3.2.10]
  AL705_07765: phospho-N-acetylmuramoyl-pentapeptide-transferase [K01000; EC 2.7.8.13]
  AL705_07780: UDP-diphospho-muramoylpentapeptide beta-N-acetylglucosaminyltransferase [K02563; EC 2.4.1.227]
